Biotin metabolism - Ezakiella coagulans
KEGG pathway ecou00780
Organism: Ezakiella coagulans (Prokaryotes > Bacteria > other Bacillota > Ezakiella)
Derived from the reference map by orthology, which does not show that the pathway is active here.
Class: Metabolism > Metabolism of cofactors and vitamins

Biotin (vitamin H or vitamin B7) is the essential cofactor of biotin-dependent carboxylases, such as pyruvate carboxylase and acetyl-CoA carboxylase. Mammals cannot synthesize biotin, while in bacteria, fungi, and plants it is synthesized from pimelate thioester through different pathways. In E. coli and many organisms, pimelate thioester is derived from malonyl-ACP. The pathway starts with the methylation to malonyl-ACP methyl ester, followed by the fatty acid chain elongation cycle to form pimeloyl-ACP methyl ester, which is then demethylated to form pimeloyl-ACP. Pimeloyl-ACP is converted to biotin through the final four steps in the biotin bicyclic ring assembly, which are conserved among biotin-producing organisms. In B. subtilis, biotin is derived from pimeloyl-ACP formed by oxidative cleavage of long-chain acyl-ACPs. Some bacteria synthesize biotin from pimeloyl-CoA derived from pimelate. Biotin is covalently attached to biotin-dependent carboxylase by biotin protein ligase, also known as holocarboxylase synthase in mammals, to form an active holocarboxylase. After degradation of the biotinylated carboxylase into biocytin, it is further degraded by biotinidase to release free biotin, which is recycled in holocarboxylase synthesis. Biotin is catabolized by beta-oxidation of the valeric acid side chain or oxidation of sulfur in the heterocyclic ring.

## Reactions
  3-Ketoglutaryl-[acp] methyl ester => 3-Hydroxyglutaryl-[acp] methyl ester. 3-Ketoglutaryl-[acp] methyl ester + NADPH + H+ <=> 3-Hydroxyglutaryl-[acp] methyl ester + NADP+ (R10116, EC 1.1.1.100). Catalysed by 3-oxoacyl-[acyl-carrier protein] reductase: M1R54_06845.
  3-Ketopimeloyl-[acp] methyl ester => 3-Hydroxypimeloyl-[acp] methyl ester. 3-Ketopimeloyl-[acp] methyl ester + NADPH + H+ <=> 3-Hydroxypimeloyl-[acp] methyl ester + NADP+ (R10120, EC 1.1.1.100). Catalysed by 3-oxoacyl-[acyl-carrier protein] reductase: M1R54_06845.
